A KEGG organism pathway
Organism: Porphyromonas somerae (Prokaryotes > Bacteria > Bacteroidota > Porphyromonas)
Genes are placed on KEGG's reference pathway by orthology. The organism may not use every step.

Genes:
CE91St14_17550: hypothetical protein [K01186; EC 3.2.1.18]
CE91St14_01560: beta-galactosidase [K01190; EC 3.2.1.23]
CE91St14_02930: beta-galactosidase [K01190; EC 3.2.1.23]
lacZ (CE91St14_05690): beta-galactosidase [K01190; EC 3.2.1.23]
CE91St14_11910: hypothetical protein [K12373; EC 3.2.1.52]
CE91St14_13620: beta-hexosaminidase [K12373; EC 3.2.1.52]
CE91St14_04160: beta-mannosidase [K01192; EC 3.2.1.25]
CE91St14_00860: hypothetical protein [K01206; EC 3.2.1.51]
CE91St14_22420: alpha-1,3/4-fucosidase [K01206; EC 3.2.1.51]
CE91St14_11290: hypothetical protein [K15923; EC 3.2.1.51]

The pathway described above: Other glycan degradation - Porphyromonas somerae
KEGG pathway psoe00511
Class: Metabolism > Glycan biosynthesis and metabolism
